Thymidylate biosynthesis in Rhodovulum sulfidophilum DSM 1374

Genome GCF_001633165.1 (Alphaproteobacteria); 4 of 7 orthologous groups present.

- Dcd, dCTP deaminase (COG0717; EC 3.5.4.13): A6W98_RS15070 (WP_042462744.1, 360 aa)
- Dut, dUTP pyrophosphatase (dUTPase) (COG0756; EC 3.6.1.23): A6W98_RS18490 (WP_042464147.1, 155 aa)
- ThyX, Thymidylate synthase, FAD-dependent (COG1351; EC 2.1.1.148): A6W98_RS11275 (WP_042461560.1, 306 aa)
- Tmk, Thymidylate kinase (COG0125; EC 2.7.4.9): A6W98_RS15775 (WP_042463056.1, 208 aa)
Not found in this genome: NrdD (COG1328), Dut2 (COG4508), ThyA (COG0207)
